One subsystem of AGORA2 Clostridium acetobutylicum ATCC 824, a genome-scale metabolic model of Clostridium acetobutylicum ATCC 824, version 2.01: 9 reactions and 7 genes.

- Adenosine + H2O + H+ -> Inosine + Ammonium in the cytosol. Adenosine Deaminase (EC 3.5.4.4), encoded by g.602.peg.2402.
- Inosine + phosphate <-> Hypoxanthine + alpha-D-Ribose 1-phosphate in the cytosol. Purine-Nucleoside Phosphorylase (Inosine) (EC 2.4.2.1, 2.4.2.15), encoded by g.602.peg.1852.
- Deoxyinosine + phosphate <-> 2-Deoxy-D-ribose 1-phosphate + Hypoxanthine in the cytosol. Purine-Nucleoside Phosphorylase (Deoxyinosine) (EC 2.4.2.1, 2.4.2.4), encoded by g.602.peg.1852.
- 2-deoxyadenosine + phosphate <-> 2-Deoxy-D-ribose 1-phosphate + Adenine in the cytosol. Purine-Nucleoside Phosphorylase (Deoxyadenosine) (EC 2.4.2.1), encoded by g.602.peg.1852.
- Deoxyguanosine + phosphate <-> 2-Deoxy-D-ribose 1-phosphate + Guanine in the cytosol. Purine-Nucleoside Phosphorylase (Deoxyguanosine) (EC 2.4.2.1, 2.4.2.4), encoded by g.602.peg.1852.
- Guanine + H2O + H+ -> Ammonium + Xanthine in the cytosol. Guanine Deaminase (EC 3.5.4.3), encoded by g.602.peg.3009 or g.602.peg.2402.
- 5-Phospho-alpha-D-ribose 1-diphosphate + Xanthine -> Diphosphate + Xanthosine 5-phosphate in the cytosol. xanthine phosphoribosyltransferase (EC 2.4.2.22, 2.4.2.8), encoded by g.602.peg.2894 or g.602.peg.192.
- Guanosine + phosphate <-> Guanine + alpha-D-Ribose 1-phosphate in the cytosol. Purine-Nucleoside Phosphorylase (Guanosine) (EC 2.4.2.1, 2.4.2.15), encoded by g.602.peg.1852.
- H2O + IMP -> Inosine + phosphate in the cytosol. 5-Nucleotidase (IMP) (EC 3.1.3.5, 3.1.3.99), encoded by g.602.peg.3866 or g.602.peg.1804.

Subsystem: Purine catabolism